Organism: Rousettus leschenaultii. Proteins placed by automatic annotation (unreviewed entries).

Sub-pathway: glutaryl-CoA from L-lysine
Step 6 of 6: dihydrolipoyllysine-residue succinyltransferase (EC 2.3.1.61). Genes: DLST (A0A0D3L3G5)
  N(6)-[(R)-dihydrolipoyl]-L-lysyl-[protein] + succinyl-CoA = N(6)-[(R)-S(8)-succinyldihydrolipoyl]-L-lysyl-[protein] + CoA [RHEA:15213]

Pathway: L-lysine degradation via saccharopine pathway (amino-acid degradation) in Rousettus leschenaultii.
